Organism: Musa acuminata
Source: MapMan bin assignment (PLAZA 5.0)

Genes assigned to this bin (5):
Ma04_g08160, Ma05_g19430, Ma06_g16160, Ma06_g31970, Ma07_g26650

MapMan bin: Nutrient uptake > nitrogen assimilation > aspartate aminotransferase
Identifier: 25.1.6
Parent bin: Nutrient uptake > nitrogen assimilation
